Protein homeostasis > ubiquitin-proteasome system > 26S proteasome > 20S core particle > assembly > PAC3-PAC4 assembly chaperone dimer > component PAC4
Oryza sativa Japonica Group, MapMan bin assignment (MapMan store resource 541)

Identifier: 19.2.5.1.3.2.2
Parent bin: Protein homeostasis > ubiquitin-proteasome system > 26S proteasome > 20S core particle > assembly > PAC3-PAC4 assembly chaperone dimer

Genes assigned to this bin (1):
- LOC4351683 (uncharacterized LOC4351683)
